D-ribose degradation in Chroococcidiopsis thermalis PCC 7203

Class: Carbohydrate metabolism. Proteins placed by automatic annotation (unreviewed entries).

Sub-pathway: D-ribose 5-phosphate from beta-D-ribopyranose
Step 2 of 2: ribokinase (EC 2.7.1.15). Genes: rbsK (Chro_5534, K9U702)
  D-ribose + ATP = D-ribose 5-phosphate + ADP + H(+) [RHEA:13697]
